Nitrate reduction (assimilation) in Pukyongiella litopenaei

Class: Nitrogen metabolism. Proteins placed by automatic annotation (unreviewed entries).

Other members. Genes: C6Y53_09920 (A0A2S0MQ20)
